Phosphatidylcholine biosynthesis in Bubo bubo

Class: Phospholipid metabolism. Proteins placed by automatic annotation (unreviewed entries).

Sub-pathway: phosphatidylcholine from phosphocholine
Step 1 of 2: choline-phosphate cytidylyltransferase (EC 2.7.7.15). Genes: ENSBOBG00000004922.1 (A0A8C0ERE7), ENSBOBG00000009743.1 (A0A8C0F7J9)
  phosphocholine + CTP + H(+) = CDP-choline + diphosphate [RHEA:18997]

Not placed at a step:
Member: phosphatidylethanolamine N-methyltransferase (EC 2.1.1.17); phosphatidyl-N-methylethanolamine N-methyltransferase (EC 2.1.1.71). Genes: PEMT (A0A8C0F7Q1)
  a 1,2-diacyl-sn-glycero-3-phosphoethanolamine + S-adenosyl-L-methionine = a 1,2-diacyl-sn-glycero-3-phospho-N-methylethanolamine + S-adenosyl-L-homocysteine + H(+) [RHEA:11164]
  a 1,2-diacyl-sn-glycero-3-phospho-N-methylethanolamine + S-adenosyl-L-methionine = a 1,2-diacyl-sn-glycero-3-phospho-N,N-dimethylethanolamine + S-adenosyl-L-homocysteine + H(+) [RHEA:32735]
  a 1,2-diacyl-sn-glycero-3-phospho-N,N-dimethylethanolamine + S-adenosyl-L-methionine = a 1,2-diacyl-sn-glycero-3-phosphocholine + S-adenosyl-L-homocysteine + H(+) [RHEA:32739]
  1,2-di-(9Z-octadecenoyl)-sn-glycero-3-phospho-N-methylethanolamine + S-adenosyl-L-methionine = 1,2-di-(9Z-octadecenoyl)-sn-glycero-3-phospho-N,N-dimethylethanolamine + S-adenosyl-L-homocysteine + H(+) [RHEA:46112]
  1,2-di-(9Z,12Z,15Z-octadecatrienoyl)-sn-glycero-3-phospho-N-methylethanolamine + S-adenosyl-L-methionine = 1,2-di-(9Z,12Z,15Z-octadecatrienoyl)-sn-glycero-3-phospho-N,N-dimethylethanolamine + S-adenosyl-L-homocysteine + H(+) [RHEA:70755]
  1,2-di-(9Z,12Z-octadecadienoyl)-sn-glycero-3-phospho-N,N-dimethylethanolamine + S-adenosyl-L-methionine = 1,2-di-(9Z,12Z-octadecadienoyl)-sn-glycero-3-phosphocholine + S-adenosyl-L-homocysteine + H(+) [RHEA:70747]
  1,2-di-(9Z,12Z,15Z-octadecatrienoyl)-sn-glycero-3-phosphoethanolamine + S-adenosyl-L-methionine = 1,2-di-(9Z,12Z,15Z-octadecatrienoyl)-sn-glycero-3-phospho-N-methylethanolamine + S-adenosyl-L-homocysteine + H(+) [RHEA:70751]
  1,2-di-(9Z,12Z-octadecadienoyl)-sn-glycero-3-phospho-N-methylethanolamine + S-adenosyl-L-methionine = 1,2-di-(9Z,12Z-octadecadienoyl)-sn-glycero-3-phospho-N,N-dimethylethanolamine + S-adenosyl-L-homocysteine + H(+) [RHEA:70743]
  1-hexadecanoyl-2-(4Z,7Z,10Z,13Z,16Z,19Z-docosahexaenoyl)-sn-glycero-3-phospho-N-methylethanolamine + S-adenosyl-L-methionine = 1-hexadecanoyl-2-(4Z,7Z,10Z,13Z,16Z,19Z-docosahexaenoyl)-sn-glycero-3-phospho-N,N-dimethylethanolamine + S-adenosyl-L-homocysteine + H(+) [RHEA:70767]
  1,2-di-(9Z-octadecenoyl)-sn-glycero-3-phospho-N,N-dimethylethanolamine + S-adenosyl-L-methionine = 1,2-di-(9Z-octadecenoyl)-sn-glycero-3-phosphocholine + S-adenosyl-L-homocysteine + H(+) [RHEA:70623]
  1-hexadecanoyl-2-(4Z,7Z,10Z,13Z,16Z,19Z-docosahexaenoyl)-sn-glycero-3-phosphoethanolamine + S-adenosyl-L-methionine = 1-hexadecanoyl-2-(4Z,7Z,10Z,13Z,16Z,19Z-docosahexaenoyl)-sn-glycero-3-phospho-N-methylethanolamine + S-adenosyl-L-homocysteine + H(+) [RHEA:70763]
  1,2-di-(9Z-octadecenoyl)-sn-glycero-3-phosphoethanolamine + S-adenosyl-L-methionine = 1,2-di-(9Z-octadecenoyl)-sn-glycero-3-phospho-N-methylethanolamine + S-adenosyl-L-homocysteine + H(+) [RHEA:70619]
  1-hexadecanoyl-2-(4Z,7Z,10Z,13Z,16Z,19Z-docosahexaenoyl)-sn-glycero-3-phospho-N,N-dimethylethanolamine + S-adenosyl-L-methionine = 1-hexadecanoyl-2-(4Z,7Z,10Z,13Z,16Z,19Z-docosahexaenoyl)-sn-glycero-3-phosphocholine + S-adenosyl-L-homocysteine + H(+) [RHEA:70771]
  1,2-di-(9Z,12Z-octadecadienoyl)-sn-glycero-3-phosphoethanolamine + S-adenosyl-L-methionine = 1,2-di-(9Z,12Z-octadecadienoyl)-sn-glycero-3-phospho-N-methylethanolamine + S-adenosyl-L-homocysteine + H(+) [RHEA:70739]
  1,2-di-(9Z,12Z,15Z-octadecatrienoyl)-sn-glycero-3-phospho-N,N-dimethylethanolamine + S-adenosyl-L-methionine = 1,2-di-(9Z,12Z,15Z-octadecatrienoyl)-sn-glycero-3-phosphocholine + S-adenosyl-L-homocysteine + H(+) [RHEA:70759]
